# Fanconi anemia pathway - Molothrus aeneus (bronzed cowbird)
KEGG pathway maen03460
Organism: Molothrus aeneus (bronzed cowbird) (Eukaryotes > Animals > Birds > Passeriformes)
Projected from a reference pathway through KEGG orthologs, so not all of it need apply to this organism.
Only part of this genome's gene assignments is listed here.
Class: Genetic Information Processing > Replication and repair

The Fanconi anemia pathway is required for the efficient repair of damaged DNA, especially interstrand cross-links (ICLs). DNA ICL is directly recognized by FANCM and associated proteins, that recruit the FA core complex. The FA core complex monoubiquitinates FANCD2 and FANCI. The monoubiquitinated FANCD2/FANCI becomes an active form and interacts with a series of DNA repair proteins and facilitates downstream repair pathways. Fanconi anemia is caused by mutations in one of at least 13 FA genes and is characterized by congenital growth abnormalities, bone marrow failure and cancer predisposition.

[Interactions and regulation (reference wiring, genes placed by orthology)]
  ATR phosphorylates FANCI.
  WDR48 inhibits FANCL.
  The complex of FANCL + FANCC + HES1/HES4 ubiquitinates FANCI and FANCD2.
  FANCD2 activates BRCA2.
  BRCA2 activates RAD51.
  The complex of RMI1 + TOP3A/TOP3B binds RPA1/RPA3.

[Genes]
  REV3L (136554282): DNA polymerase zeta [K02350; EC 2.7.7.7]
  TOP3A (136563363): DNA topoisomerase III [K03165; EC 5.6.2.1]
  TOP3B (136564209): DNA topoisomerase III [K03165; EC 5.6.2.1]
  POLK (136569287): DNA polymerase kappa [K03511; EC 2.7.7.7]
  RAD51 (136557930): DNA repair protein RAD51 [K04482]
  HES1 (136560666): hairy and enhancer of split 1 [K06054]
  HES4 (136565392): hairy and enhancer of split 1 [K06054]
  ATR (136560564): serine/threonine-protein kinase ATR [K06640; EC 2.7.11.1]
  RPA1 (136564957): replication factor A1 [K07466]
  MLH1 (136560659): DNA mismatch repair protein MLH1 [K08734]
  BRCA2 (136553399): breast cancer 2 susceptibility protein [K08775]
  FANCL (136554215): E3 ubiquitin-protein ligase FANCL [K10606; EC 2.3.2.27]
  RPA3 (136558979): replication factor A3 [K10740]
  FANCC (136569325): fanconi anemia group C protein [K10890]
  FANCD2 (136561866): Fanconi anemia group D2 protein [K10891]
  FANCI (136561988): fanconi anemia group I protein [K10895]
  RMI1 (136569020): RecQ-mediated genome instability protein 1 [K10990]
  WDR48 (136557170): WD repeat-containing protein 48 [K15361]
  POLN (136556173): DNA polymerase nu [K16618; EC 2.7.7.7]
